# Carbohydrate metabolism > starch metabolism > degradation > hydrolysis and phosphorolysis > amylase activities

Organism: Asparagus officinalis
Source: MapMan bin assignment (PLAZA 5.0)

Carbohydrate metabolism > starch metabolism > degradation > hydrolysis and phosphorolysis > amylase activities > alpha amylase (4):
evm.TU.AsparagusV1_04.2364.V1.1 evm.TU.AsparagusV1_06.1812.V1.1 evm.TU.AsparagusV1_07.2917.V1.1 evm.TU.AsparagusV1_08.562.V1.1

Carbohydrate metabolism > starch metabolism > degradation > hydrolysis and phosphorolysis > amylase activities > beta amylase (5):
evm.TU.AsparagusV1_03.948.V1.1, evm.TU.AsparagusV1_04.3159.V1.1, evm.TU.AsparagusV1_07.1499.V1.1, evm.TU.AsparagusV1_07.2113.V1.1, evm.TU.AsparagusV1_07.3905.V1.1

Identifier: 3.2.3.3.1
Parent bin: Carbohydrate metabolism > starch metabolism > degradation > hydrolysis and phosphorolysis
Child terms with annotated genes: Carbohydrate metabolism > starch metabolism > degradation > hydrolysis and phosphorolysis > amylase activities > alpha amylase (4); Carbohydrate metabolism > starch metabolism > degradation > hydrolysis and phosphorolysis > amylase activities > beta amylase (5)
